# Pantothenate and CoA biosynthesis - Legionella pneumophila Corby
KEGG pathway lpc00770
Organism: Legionella pneumophila Corby (Prokaryotes > Bacteria > other Gammaproteobacteria > Legionella)
The steps and any description are KEGG's general ones. This genome's genes are matched to them by orthology.
Class: Metabolism > Metabolism of cofactors and vitamins

## Coenzyme A biosynthesis, pantothenate => CoA (module M00120, complete in this genome)
Step 1: Pantothenate => D-4'-Phosphopantothenate. ATP + Pantothenate <=> ADP + D-4'-Phosphopantothenate (R03018, EC 2.7.1.33). Catalysed by type III pantothenate kinase: baf (LPC_2380).
Step 2: D-4'-Phosphopantothenate => (R)-4'-Phosphopantothenoyl-L-cysteine. CTP + D-4'-Phosphopantothenate + L-Cysteine <=> CMP + Diphosphate + (R)-4'-Phosphopantothenoyl-L-cysteine (R04231, EC 6.3.2.5). Catalysed by phosphopantothenoylcysteine decarboxylase / phosphopantothenate---cysteine ligase: dfp (LPC_1990).
Step 3: (R)-4'-Phosphopantothenoyl-L-cysteine => Pantetheine 4'-phosphate. (R)-4'-Phosphopantothenoyl-L-cysteine <=> Pantetheine 4'-phosphate + CO2 (R03269, EC 4.1.1.36). Catalysed by phosphopantothenoylcysteine decarboxylase / phosphopantothenate---cysteine ligase: dfp.
Step 4: Pantetheine 4'-phosphate <=> Dephospho-CoA. ATP + Pantetheine 4'-phosphate <=> Diphosphate + Dephospho-CoA (R03035, EC 2.7.7.3). Catalysed by pantetheine-phosphate adenylyltransferase: kdtB (LPC_2752).
Step 5: Dephospho-CoA => CoA. ATP + Dephospho-CoA <=> ADP + CoA (R00130, EC 2.7.1.24). Catalysed by dephospho-CoA kinase: coaE (LPC_0882).

## Pantothenate biosynthesis, valine/L-aspartate => pantothenate (module M00119, partly present)
Step 1: L-Valine <=> 3-Methyl-2-oxobutanoic acid. Reaction R01214. No gene is listed for this step.
Step 2: 3-Methyl-2-oxobutanoic acid => 2-Dehydropantoate. 5,10-Methylenetetrahydrofolate + 3-Methyl-2-oxobutanoic acid + H2O <=> Tetrahydrofolate + 2-Dehydropantoate (R01226, EC 2.1.2.11). Catalysed by 3-methyl-2-oxobutanoate hydroxymethyltransferase: panB (LPC_0478).
Step 3: 2-Dehydropantoate <=> (R)-Pantoate. Reaction R02472. No gene is listed for this step.
Step 4: New starting compound: L-Aspartate => beta-Alanine. L-Aspartate <=> beta-Alanine + CO2 (R00489, EC 4.1.1.11). Catalysed by aspartate 1-decarboxylase: panD (LPC_3234).
Step 5: (R)-Pantoate + beta-Alanine => Pantothenate. ATP + (R)-Pantoate + beta-Alanine <=> AMP + Diphosphate + Pantothenate (R02473, EC 6.3.2.1). Catalysed by pantoate--beta-alanine ligase: panC (LPC_0477).

## Further reactions
CoA + Apo-[acyl-carrier protein] => Acyl-carrier protein + Adenosine 3',5'-bisphosphate. CoA + Apo-[acyl-carrier protein] <=> Adenosine 3',5'-bisphosphate + Acyl-carrier protein (R01625, EC 2.7.8.-). Catalysed by 4'-phosphopantetheinyl transferase: LPC_2508.
Pantetheine => Pantetheine 4'-phosphate. ATP + Pantetheine <=> ADP + Pantetheine 4'-phosphate (R02971, EC 2.7.1.33). Catalysed by type III pantothenate kinase: baf.
N-((R)-Pantothenoyl)-L-cysteine => (R)-4'-Phosphopantothenoyl-L-cysteine. ATP + N-((R)-Pantothenoyl)-L-cysteine <=> ADP + (R)-4'-Phosphopantothenoyl-L-cysteine (R04391, EC 2.7.1.33). Catalysed by type III pantothenate kinase: baf.

## Modules complete in this genome
Coenzyme A biosynthesis, pantothenate => CoA (M00120)
